# Histidine metabolism - Dermatobacter hominis
KEGG pathway dhi00340
Organism: Dermatobacter hominis (Prokaryotes > Bacteria > Actinomycetota > Dermatobacter)
Derived from the reference map by orthology, which does not show that the pathway is active here.
Class: Metabolism > Amino acid metabolism

Histidine biosynthesis, PRPP => histidine (module M00026, complete in this genome):
(1) 5-Phospho-alpha-D-ribose 1-diphosphate <=> 1-(5-Phospho-D-ribosyl)-ATP. 1-(5-Phospho-D-ribosyl)-ATP + Diphosphate <=> ATP + 5-Phospho-alpha-D-ribose 1-diphosphate (R01071, EC 2.4.2.17). Catalysed by ATP phosphoribosyltransferase: hisG (LH044_01455).
(2) 1-(5-Phospho-D-ribosyl)-ATP => Phosphoribosyl-AMP. 1-(5-Phospho-D-ribosyl)-ATP + H2O <=> Phosphoribosyl-AMP + Diphosphate (R04035, EC 3.6.1.31). Catalysed by phosphoribosyl-AMP cyclohydrolase / phosphoribosyl-ATP pyrophosphohydrolase: hisI (LH044_00510).
(3) Phosphoribosyl-AMP => 5-(5-Phospho-D-ribosylaminoformimino)-1-(5-phosphoribosyl)-imidazole-4-carboxamide. Phosphoribosyl-AMP + H2O <=> 5-(5-Phospho-D-ribosylaminoformimino)-1-(5-phosphoribosyl)-imidazole-4-carboxamide (R04037, EC 3.5.4.19). Catalysed by phosphoribosyl-AMP cyclohydrolase / phosphoribosyl-ATP pyrophosphohydrolase: hisI.
(4) 5-(5-Phospho-D-ribosylaminoformimino)-1-(5-phosphoribosyl)-imidazole-4-carboxamide <=> N-(5'-Phospho-D-1'-ribulosylformimino)-5-amino-1-(5''-phospho-D-ribosyl)-4-imidazolecarboxamide (R04640, EC 5.3.1.16). Catalysed by phosphoribosylformimino-5-aminoimidazole carboxamide ribotide isomerase: hisA (LH044_00475).
(5) N-(5'-Phospho-D-1'-ribulosylformimino)-5-amino-1-(5''-phospho-D-ribosyl)-4-imidazolecarboxamide => D-erythro-1-(Imidazol-4-yl)glycerol 3-phosphate. N-(5'-Phospho-D-1'-ribulosylformimino)-5-amino-1-(5''-phospho-D-ribosyl)-4-imidazolecarboxamide + L-Glutamine <=> D-erythro-1-(Imidazol-4-yl)glycerol 3-phosphate + 1-(5'-Phosphoribosyl)-5-amino-4-imidazolecarboxamide + L-Glutamate (R04558, EC 4.3.2.10). Catalysed by imidazole glycerol-phosphate synthase subunit HisF: hisF (LH044_00480); imidazole glycerol-phosphate synthase subunit HisH: hisH (LH044_00470).
(6) D-erythro-1-(Imidazol-4-yl)glycerol 3-phosphate => 3-(Imidazol-4-yl)-2-oxopropyl phosphate. D-erythro-1-(Imidazol-4-yl)glycerol 3-phosphate <=> 3-(Imidazol-4-yl)-2-oxopropyl phosphate + H2O (R03457, EC 4.2.1.19). Catalysed by imidazoleglycerol-phosphate dehydratase: hisB (LH044_00465).
(7) 3-(Imidazol-4-yl)-2-oxopropyl phosphate <=> L-Histidinol phosphate. L-Histidinol phosphate + 2-Oxoglutarate <=> 3-(Imidazol-4-yl)-2-oxopropyl phosphate + L-Glutamate (R03243, EC 2.6.1.9). Catalysed by histidinol-phosphate aminotransferase: hisC (LH044_00460).
(8) L-Histidinol phosphate => L-Histidinol. L-Histidinol phosphate + H2O <=> L-Histidinol + Orthophosphate (R03013, EC 3.1.3.15). Catalysed by histidinol-phosphatase: LH044_13405.
(9) L-Histidinol => L-Histidinal. L-Histidinol + NAD+ <=> L-Histidinal + NADH + H+ (R03012, EC 1.1.1.23). Catalysed by histidinol dehydrogenase: hisD (LH044_00455).
(10) L-Histidinal => L-Histidine. L-Histidinal + H2O + NAD+ <=> L-Histidine + NADH + H+ (R01163, EC 1.1.1.23). Catalysed by histidinol dehydrogenase: hisD.

Further reactions:
L-Histidine => Hercynine. L-Histidine + 3 S-Adenosyl-L-methionine + H+ <=> Hercynine + 3 S-Adenosyl-L-homocysteine (R01169, EC 2.1.1.44). Catalysed by L-histidine Nalpha-methyltransferase: egtD (LH044_07465).
Imidazole-4-acetaldehyde => Imidazole-4-acetate. Imidazole-4-acetaldehyde + NAD+ + H2O <=> Imidazole-4-acetate + NADH + H+ (R04065, EC 1.2.1.3). Catalysed by aldehyde dehydrogenase (NAD+): LH044_03595, LH044_07625, LH044_10410, LH044_18855.
N-Methylhistamine => Methylimidazole acetaldehyde. N-Methylhistamine + H2O + Oxygen <=> Methylimidazole acetaldehyde + Ammonia + Hydrogen peroxide (R04674, EC 1.4.3.4). Catalysed by monoamine oxidase: LH044_07440.

Compounds on the reference map, across all species:
L-Glutamate; 2-Oxoglutarate; L-Aspartate; 5-Phospho-alpha-D-ribose 1-diphosphate; L-Histidine; Carnosine; Histamine; N-Formimino-L-glutamate; Urocanate; L-Histidinol; N-Formyl-L-aspartate; N-Formyl-L-glutamate; L-Histidinol phosphate; N(pi)-Methyl-L-histidine; beta-Alanyl-N(pi)-methyl-L-histidine; 3-(Imidazol-4-yl)-2-oxopropyl phosphate; L-Histidinal; 1-(5-Phospho-D-ribosyl)-ATP; Phosphoribosyl-AMP; Imidazole-4-acetate; Imidazol-5-yl-pyruvate; N-Formimino-L-aspartate; 4-Imidazolone-5-propanoate; 1-(5-Phosphoribosyl)imidazole-4-acetate; D-erythro-1-(Imidazol-4-yl)glycerol 3-phosphate; 1-(5'-Phosphoribosyl)-5-amino-4-imidazolecarboxamide; 5-(5-Phospho-D-ribosylaminoformimino)-1-(5-phosphoribosyl)-imidazole-4-carboxamide; N-(5'-Phospho-D-1'-ribulosylformimino)-5-amino-1-(5''-phospho-D-ribosyl)-4-imidazolecarboxamide; N-Methylhistamine; Imidazole-4-acetaldehyde; (1-Ribosylimidazole)-4-acetate; 4-Imidazolone-5-acetate; 4-(beta-Acetylaminoethyl)imidazole; Hydantoin-5-propionate; Imidazole lactate; Ergothioneine; Thiourocanic acid; 4-Oxoglutaramate; Hercynine; Methylimidazole acetaldehyde; Methylimidazoleacetic acid; N-Carbamyl-L-glutamate; Isoglutamine; Formylisoglutamine; Dihydrourocanate; S-(Hercyn-2-yl)-L-cysteine S-oxide; gamma-L-Glutamyl-S-(hercyn-2-yl)-L-cysteine S-oxide

Modules complete in this genome:
Histidine biosynthesis, PRPP => histidine (M00026)

Related pathways:
Pentose phosphate pathway; Purine metabolism; Alanine, aspartate and glutamate metabolism
